Putrescine biosynthesis via agmatine pathway in Pseudomonas thivervalensis

Class: Amine and polyamine biosynthesis. Proteins placed by automatic annotation (unreviewed entries).

Sub-pathway: N-carbamoylputrescine from agmatine
Step 1 of 1: agmatine deiminase (EC 3.5.3.12). Genes: aguA (CEQ51_18690, A0A176NN11)
  agmatine + H2O = N-carbamoylputrescine + NH4(+) [RHEA:18037]
